A KEGG organism pathway
Organism: Ignavibacterium album (Prokaryotes > Bacteria > Ignavibacteriota > Ignavibacterium)
Derived from the reference map by orthology, which does not show that the pathway is active here.

[Genes]
  IALB_0349: Beta-galactosidase/beta-glucuronidase domain protein [K01190; EC 3.2.1.23]
  IALB_2586: Beta-galactosidase/beta-glucuronidase [K01190; EC 3.2.1.23]
  hex (IALB_3183): N-acetyl-beta-hexosaminidase [K12373; EC 3.2.1.52]

Name of this pathway: Other glycan degradation - Ignavibacterium album
KEGG pathway ial00511
Class: Metabolism > Glycan biosynthesis and metabolism
